# Coenzyme metabolism > pyridoxalphosphate biosynthesis > salvage biosynthetic pathway > pyridoxal kinase (SNO1/SOS4)

Organism: Chenopodium quinoa
Source: MapMan bin assignment (PLAZA 5.0)

Genes assigned to this bin (1):
- AUR62023244

Identifier: 7.7.2.1
Parent bin: Coenzyme metabolism > pyridoxalphosphate biosynthesis > salvage biosynthetic pathway
